Organism: Shewanella polaris. Proteins placed by automatic annotation (unreviewed entries).

Sub-pathway: iminoaspartate from L-aspartate (oxidase route)
Step 1 of 1: L-aspartate oxidase (EC 1.4.3.16). Genes: nadB (FH971_05100, A0A4Y5YCJ6)
  L-aspartate + O2 = iminosuccinate + H2O2 [RHEA:25876]

Sub-pathway: quinolinate from iminoaspartate
Step 1 of 1: quinolinate synthase (EC 2.5.1.72). Genes: nadA (FH971_10290, A0A4Y5YEW7)
  iminosuccinate + dihydroxyacetone phosphate = quinolinate + phosphate + 2 H2O + H(+) [RHEA:25888]

Sub-pathway: nicotinate D-ribonucleotide from quinolinate
Step 1 of 1: nicotinate-nucleotide diphosphorylase (carboxylating) (EC 2.4.2.19). Genes: nadC (FH971_18965, A0A4Y5YJW3)
  nicotinate beta-D-ribonucleotide + CO2 + diphosphate = quinolinate + 5-phospho-alpha-D-ribose 1-diphosphate + 2 H(+) [RHEA:12733]

Sub-pathway: deamido-NAD(+) from nicotinate D-ribonucleotide
Step 1 of 1: nicotinate-nucleotide adenylyltransferase (EC 2.7.7.18). Genes: nadD (FH971_03820, A0A4Y5YCE3)
  nicotinate beta-D-ribonucleotide + ATP + H(+) = deamido-NAD(+) + diphosphate [RHEA:22860]

Sub-pathway: NAD(+) from deamido-NAD(+) (ammonia route)
Step 1 of 1: NAD(+) synthase (EC 6.3.1.5). Genes: nadE (FH971_07840, A0A4Y5YED9)
  deamido-NAD(+) + NH4(+) + ATP = AMP + diphosphate + NAD(+) + H(+) [RHEA:21188]

Pathway: NAD(+) biosynthesis (cofactor biosynthesis) in Shewanella polaris.
